Biotin biosynthesis in Bradyrhizobium rifense

Class: Cofactor biosynthesis. Proteins placed by automatic annotation (unreviewed entries).

Sub-pathway: 7,8-diaminononanoate from 8-amino-7-oxononanoate (SAM route)
Step 1 of 1: adenosylmethionine--8-amino-7-oxononanoate transaminase (EC 2.6.1.62). Genes: bioA (FXB40_24590, A0A5D3KM65)
  (8S)-8-amino-7-oxononanoate + S-adenosyl-L-methionine = S-adenosyl-4-methylsulfanyl-2-oxobutanoate + (7R,8S)-7,8-diammoniononanoate [RHEA:16861]

Sub-pathway: biotin from 7,8-diaminononanoate
Step 1 of 2: dethiobiotin synthase (EC 6.3.3.3). Genes: bioD (FXB40_25530, A0A5D3K9D3), bioD (FXB40_24585, A0A5D3KLI5)
  (7R,8S)-7,8-diammoniononanoate + CO2 + ATP = (4R,5S)-dethiobiotin + ADP + phosphate + 3 H(+) [RHEA:15805]
  (7R,8S)-8-amino-7-(carboxyamino)nonanoate + ATP = (4R,5S)-dethiobiotin + ADP + phosphate + H(+) [RHEA:63684]
Step 2 of 2: biotin synthase (EC 2.8.1.6). Genes: bioB (FXB40_24570, A0A5D3K910)
  (4R,5S)-dethiobiotin + (sulfur carrier)-SH + 2 reduced [2Fe-2S]-[ferredoxin] + 2 S-adenosyl-L-methionine = (sulfur carrier)-H + biotin + 2 5'-deoxyadenosine + 2 L-methionine + 2 oxidized [2Fe-2S]-[ferredoxin] [RHEA:22060]
